Organism: Solanum tuberosum
Source: MapMan bin assignment (Mercator4 v7, UniTato)

1 (2):
Soltu.DM.04G000100, Soltu.DM.05G006940

Subunit beta (3):
Soltu.DM.03G019940, Soltu.DM.06G027910, Soltu.DM.05G012480

MapMan bin: Cellular respiration > pyruvate oxidation > mitochondrial pyruvate dehydrogenase complex > component E1 heterodimer
Identifier: 2.2.1.1
Parent bin: Cellular respiration > pyruvate oxidation > mitochondrial pyruvate dehydrogenase complex
Child terms with annotated genes: 2 > 2 > 1 > 1 > 1 (2); Cellular respiration > pyruvate oxidation > mitochondrial pyruvate dehydrogenase complex > component E1 heterodimer > subunit beta (3)
